Cellular respiration > tricarboxylic acid cycle > 2-oxoglutarate dehydrogenase complex > component E2
Acer truncatum, MapMan bin assignment (PLAZA 5.0)

Identifier: 2.3.4.2
Parent bin: Cellular respiration > tricarboxylic acid cycle > 2-oxoglutarate dehydrogenase complex

Genes assigned to this bin (2):
- Atru.chr2.3482
- Atru.chr6.3210
